EMBL GEMs Francisella persica ATCC VR 331: Citric Acid Cycle
Organism: Francisella persica ATCC VR 331
11 reactions and 15 genes.
The model file names no subsystems; reactions are grouped by the subsystem or pathway that their identifiers have in BiGG, VMH, KEGG or MetaCyc, so a group may be only a fragment of its pathway.

- Coenzyme A + S Succinyldihydrolipoamide => Succinyl-CoA + Dihydrolipoamide in the cytosol. Oxoglutarate dehydrogenase (dihydrolipoamide S-succinyltransferase) (EC 2.3.1.61), encoded by WP_064461694.1.
- ATP + Coenzyme A + Succinate <=> ADP + Phosphate + Succinyl-CoA in the cytosol. Succinyl-CoA synthetase (ADP-forming) (EC 6.2.1.5), encoded by WP_064460924.1 and WP_064460925.1.
- Fumarate + H2O <=> L-Malate in the cytosol. Fumarase (EC 4.2.1.2), encoded by WP_064461398.1 or WP_064461474.1.
- L-Malate + Nicotinamide adenine dinucleotide <=> H+ + Nicotinamide adenine dinucleotide - reduced + Oxaloacetate in the cytosol. Malate dehydrogenase (EC 1.1.1.37), encoded by WP_064461046.1.
- Acetyl-CoA + H2O + Oxaloacetate => Citrate + Coenzyme A + H+ in the cytosol. Citrate synthase (EC 2.3.3.3), encoded by WP_064461801.1.
- Citrate <=> Isocitrate in the cytosol. Aconitase (EC 4.2.1.3), encoded by WP_068594357.1.
- Cis-Aconitate + H2O <=> Isocitrate in the cytosol. Aconitase (half-reaction B, Isocitrate hydro-lyase) (EC 4.2.1.3), encoded by WP_068594357.1.
- Isocitrate + Nicotinamide adenine dinucleotide phosphate <=> 2-Oxoglutarate + CO2 + Nicotinamide adenine dinucleotide phosphate - reduced in the cytosol. Isocitrate dehydrogenase (NADP) (EC 1.1.1.42), encoded by WP_064460761.1.
- 2-Oxoglutarate + Coenzyme A + Nicotinamide adenine dinucleotide => CO2 + Nicotinamide adenine dinucleotide - reduced + Succinyl-CoA in the cytosol. 2-Oxogluterate dehydrogenase (EC 2.3.1.61), encoded by WP_064460732.1 and WP_064461692.1 and WP_064461694.1.
- Citrate <=> Cis-Aconitate + H2O in the cytosol. Aconitase (half-reaction A, Citrate hydro-lyase) (EC 4.2.1.3), encoded by WP_068594357.1.
- Flavin adenine dinucleotide reduced + Fumarate => Flavin adenine dinucleotide oxidized + Succinate in the cytosol. Succinate dehydrogenase (EC 1.3.5.1), encoded by WP_064461682.1 and WP_064461684.1 and WP_064461688.1 and WP_064461690.1.

Genes: WP_068594357.1, WP_064461694.1, WP_064460732.1, WP_064461692.1, WP_064461801.1, WP_064461398.1, WP_064461474.1, WP_064460761.1, WP_064461046.1, WP_064461682.1, WP_064461684.1, WP_064461688.1, WP_064461690.1, WP_064460924.1, WP_064460925.1